# DNA replication - Tropheryma whipplei Twist
KEGG pathway twh03030
Organism: Tropheryma whipplei Twist (Prokaryotes > Bacteria > Actinomycetota > Tropheryma)
The steps and any description are KEGG's general ones. This genome's genes are matched to them by orthology.
Class: Genetic Information Processing > Replication and repair

Genes:
dnaE (TWT_510): DNA polymerase III alpha chain [K02337; EC 2.7.7.7]
dnaZX (TWT_710): DNA polymerase III gamma and tau subunit [K02343; EC 2.7.7.7]
TWT_694: putative DNA polymerase III delta' subunit [K02341; EC 2.7.7.7]
holA (TWT_381): DNA polymerase III delta subunit [K02340; EC 2.7.7.7]
dnaN (TWT_002): DNA polymerase III beta chain [K02338; EC 2.7.7.7]
dnaC (TWT_738): replicative DNA helicase [K02314; EC 5.6.2.3]
dnaG (TWT_288): DNA primase [K02316; EC 2.7.7.101]
ssb (TWT_107): single-strand binding protein [K03111]
ssb (TWT_403): single-strand binding protein [K03111]
rnhA (TWT_239): ribonuclease H [K03469; EC 3.1.26.4]
ligA (TWT_414): DNA ligase [K01972; EC 6.5.1.2]
